AMP biosynthesis via de novo pathway in Companilactobacillus nodensis DSM 19682 = JCM 14932 = NBRC 107160

Class: Purine metabolism. Proteins placed by automatic annotation (unreviewed entries).

Sub-pathway: AMP from IMP
Step 1 of 2: adenylosuccinate synthase (EC 6.3.4.4). Genes: purA (FD03_GL001202, A0A0R1KJJ1)
  IMP + L-aspartate + GTP = N(6)-(1,2-dicarboxyethyl)-AMP + GDP + phosphate + 2 H(+) [RHEA:15753]
Step 2 of 2: adenylosuccinate lyase (EC 4.3.2.2). Genes: FD03_GL001528 (A0A0R1K6V9)
  N(6)-(1,2-dicarboxyethyl)-AMP = fumarate + AMP [RHEA:16853]
  (2S)-2-[5-amino-1-(5-phospho-beta-D-ribosyl)imidazole-4-carboxamido]succinate = 5-amino-1-(5-phospho-beta-D-ribosyl)imidazole-4-carboxamide + fumarate [RHEA:23920]
